Organism: Manihot esculenta
Source: MapMan bin assignment (MapMan store resource 540)

Genes assigned to this bin (1):
- LOC110604136 (spermidine sinapoyl-CoA acyltransferase)

MapMan bin: Nutrient uptake > transition metal homeostasis > uptake systems > chelation-based strategy > iron-mobilizing coumarin biosynthesis > coumarin synthase (COSY)
Identifier: 25.4.1.2.2.2
Parent bin: Nutrient uptake > transition metal homeostasis > uptake systems > chelation-based strategy > iron-mobilizing coumarin biosynthesis
